Peptidoglycan biosynthesis in Pseudogracilibacillus auburnensis

Class: Cell wall biogenesis. Proteins placed by automatic annotation (unreviewed entries).

Member: D-alanine--D-alanine ligase (EC 6.3.2.4). Genes: ddl (DFR56_11351, A0A2V3VSE4), ddl (DFR56_103231, A0A2V3W8Z8), ddl (DFR56_104150, A0A2V3WGR4)
  2 D-alanine + ATP = D-alanyl-D-alanine + ADP + phosphate + H(+) [RHEA:11224]
Member: UDP-N-acetylmuramate dehydrogenase (EC 1.3.1.98). Genes: murB (DFR56_10874, A0A2V3WC07)
  UDP-N-acetyl-alpha-D-muramate + NADP(+) = UDP-N-acetyl-3-O-(1-carboxyvinyl)-alpha-D-glucosamine + NADPH + H(+) [RHEA:12248]
Member: glutamate racemase (EC 5.1.1.3). Genes: murI (DFR56_12027, A0A2V3VII7)
  L-glutamate = D-glutamate [RHEA:12813]
Member: UDP-N-acetylmuramoyl-L-alanine--D-glutamate ligase (EC 6.3.2.9). Genes: murD (DFR56_10322, A0A2V3W5W6)
  UDP-N-acetyl-alpha-D-muramoyl-L-alanine + D-glutamate + ATP = UDP-N-acetyl-alpha-D-muramoyl-L-alanyl-D-glutamate + ADP + phosphate + H(+) [RHEA:16429]
Member: UDP-N-acetylglucosamine 1-carboxyvinyltransferase (EC 2.5.1.7). Genes: murA (DFR56_11975, A0A2V3VKS4), murA (DFR56_10533, A0A2V3W2H3)
  phosphoenolpyruvate + UDP-N-acetyl-alpha-D-glucosamine = UDP-N-acetyl-3-O-(1-carboxyvinyl)-alpha-D-glucosamine + phosphate [RHEA:18681]
Member: UDP-N-acetylmuramate--L-alanine ligase (EC 6.3.2.8). Genes: murC (DFR56_12527, A0A2V3VGC8)
  UDP-N-acetyl-alpha-D-muramate + L-alanine + ATP = UDP-N-acetyl-alpha-D-muramoyl-L-alanine + ADP + phosphate + H(+) [RHEA:23372]
Member: UDP-N-acetylmuramoyl-L-alanyl-D-glutamate--2,6-diaminopimelate ligase (EC 6.3.2.13). Genes: murE (DFR56_10319, A0A2V3W8D0)
  UDP-N-acetyl-alpha-D-muramoyl-L-alanyl-D-glutamate + meso-2,6-diaminopimelate + ATP = UDP-N-acetyl-alpha-D-muramoyl-L-alanyl-gamma-D-glutamyl-meso-2,6-diaminopimelate + ADP + phosphate + H(+) [RHEA:23676]
Member: UDP-N-acetylmuramoyl-tripeptide--D-alanyl-D-alanine ligase (EC 6.3.2.10). Genes: murF (DFR56_11350, A0A2V3VST0), murF (DFR56_10320, A0A2V3W478)
  D-alanyl-D-alanine + UDP-N-acetyl-alpha-D-muramoyl-L-alanyl-gamma-D-glutamyl-meso-2,6-diaminopimelate + ATP = UDP-N-acetyl-alpha-D-muramoyl-L-alanyl-gamma-D-glutamyl-meso-2,6-diaminopimeloyl-D-alanyl-D-alanine + ADP + phosphate + H(+) [RHEA:28374]
Member: phospho-N-acetylmuramoyl-pentapeptide-transferase (EC 2.7.8.13). Genes: mraY (DFR56_10321, A0A2V3W2J2)
  UDP-N-acetyl-alpha-D-muramoyl-L-alanyl-gamma-D-glutamyl-meso-2,6-diaminopimeloyl-D-alanyl-D-alanine + di-trans,octa-cis-undecaprenyl phosphate = di-trans,octa-cis-undecaprenyl diphospho-N-acetyl-alpha-D-muramoyl-L-alanyl-D-glutamyl-meso-2,6-diaminopimeloyl-D-alanyl-D-alanine + UMP [RHEA:28386]
Member: undecaprenyldiphospho-muramoylpentapeptide beta-N-acetylglucosaminyltransferase (EC 2.4.1.227). Genes: murG (DFR56_10652, A0A2V3W1C7)
  di-trans,octa-cis-undecaprenyl diphospho-N-acetyl-alpha-D-muramoyl-L-alanyl-D-glutamyl-meso-2,6-diaminopimeloyl-D-alanyl-D-alanine + UDP-N-acetyl-alpha-D-glucosamine = di-trans,octa-cis-undecaprenyl diphospho-[N-acetyl-alpha-D-glucosaminyl-(1->4)]-N-acetyl-alpha-D-muramoyl-L-alanyl-D-glutamyl-meso-2,6-diaminopimeloyl-D-alanyl-D-alanine + UDP + H(+) [RHEA:31227]
Other members. Genes: DFR56_11551 (A0A2V3VS93), DFR56_112110 (A0A2V3VTC1), DFR56_10714 (A0A2V3W031), DFR56_10317 (A0A2V3W2E4), DFR56_10318 (A0A2V3W5P7), DFR56_103199 (A0A2V3W676), amj (DFR56_101449, A0A2V3W861), DFR56_102333 (A0A2V3WBL5)
